TRNA-queuosine biosynthesis in Silicimonas algicola

Class: tRNA modification. Proteins placed by automatic annotation (unreviewed entries).

Member: tRNA-guanosine(34) preQ1 transglycosylase (EC 2.4.2.29). Genes: tgt (C8D95_102421, A0A316GB07)
  7-aminomethyl-7-carbaguanine + guanosine(34) in tRNA = 7-aminomethyl-7-carbaguanosine(34) in tRNA + guanine [RHEA:24104]
Member: S-adenosylmethionine:tRNA ribosyltransferase-isomerase (EC 2.4.99.17). Genes: queA (C8D95_10334, A0A316G831)
  7-aminomethyl-7-carbaguanosine(34) in tRNA + S-adenosyl-L-methionine = epoxyqueuosine(34) in tRNA + adenine + L-methionine + 2 H(+) [RHEA:32155]
Member: epoxyqueuosine reductase (EC 1.17.99.6). Genes: queG (C8D95_110161, A0A316GJ65)
  epoxyqueuosine(34) in tRNA + AH2 = queuosine(34) in tRNA + A + H2O [RHEA:32159]
